Sterol biosynthesis in Panicum hallii var. hallii

Class: Steroid biosynthesis. Proteins placed by automatic annotation (unreviewed entries).

Member: 24-methylenesterol C-methyltransferase (EC 2.1.1.143). Genes: GQ55_9G623500 (A0A2T7CHZ5)
  24-methylidenelophenol + S-adenosyl-L-methionine = (Z)-24-ethylidenelophenol + S-adenosyl-L-homocysteine + H(+) [RHEA:21044]
Other members. Genes: GQ55_9G040600 (A0A2T7BZF3), GQ55_8G104100 (A0A2T7CMB6), GQ55_2G065300 (A0A2T7EM48)
